Organism: Microbacterium aerolatum. Proteins placed by automatic annotation (unreviewed entries).

Sub-pathway: UDP-alpha-D-glucuronate from UDP-alpha-D-glucose
Step 1 of 1: UDP-glucose 6-dehydrogenase (EC 1.1.1.22). Genes: MAE01_13910 (A0A511ADH6)
  UDP-alpha-D-glucose + 2 NAD(+) + H2O = UDP-alpha-D-glucuronate + 2 NADH + 3 H(+) [RHEA:23596]

Pathway: UDP-alpha-D-glucuronate biosynthesis (nucleotide-sugar biosynthesis) in Microbacterium aerolatum.
